A KEGG organism pathway
Organism: Pseudothermotoga thermarum (Prokaryotes > Bacteria > Thermotogota > Pseudothermotoga)
The steps and any description are KEGG's general ones. This genome's genes are matched to them by orthology.

[Reaction sequence 1 (genes listed for only part of it)]
Step 1: D-Glucuronate <=> D-Fructuronate (R01482, EC 5.3.1.12). Catalysed by glucuronate isomerase: Theth_0974.
Step 2: D-Fructuronate <=> D-Mannonate. D-Mannonate + NAD+ <=> D-Fructuronate + NADH + H+ (R02454, EC 1.1.1.57). Catalysed by fructuronate reductase: Theth_0145.
Step 3: D-Mannonate <=> 2-Dehydro-3-deoxy-D-gluconate. D-Mannonate <=> 2-Dehydro-3-deoxy-D-gluconate + H2O (R05606, EC 4.2.1.8). Catalysed by mannonate dehydratase: Theth_0144.
Step 4: 2-Dehydro-3-deoxy-D-gluconate <=> 2-Dehydro-3-deoxy-6-phospho-D-gluconate. Reaction R01541. No gene is listed for this step.
Step 5: 2-Dehydro-3-deoxy-6-phospho-D-gluconate <=> Pyruvate + D-Glyceraldehyde 3-phosphate. 2-Dehydro-3-deoxy-6-phospho-D-gluconate <=> D-Glyceraldehyde 3-phosphate + Pyruvate (R05605, EC 4.1.2.14). Catalysed by 2-dehydro-3-deoxyphosphogluconate aldolase / (4S)-4-hydroxy-2-oxoglutarate aldolase: Theth_0690.

[Further reactions]
* D-Xylulose <=> D-Xylulose 5-phosphate. ATP + D-Xylulose <=> ADP + D-Xylulose 5-phosphate (R01639, EC 2.7.1.17). Catalysed by xylulokinase: Theth_0157, Theth_0180.
* D-Galacturonate <=> D-Tagaturonate (R01983, EC 5.3.1.12). Catalysed by glucuronate isomerase: Theth_0974.
* D-Xylose <=> D-Xylulose (R01432, EC 5.3.1.5). Catalysed by xylose isomerase: Theth_0156.
* Pectate => 4-(4-Deoxy-alpha-D-gluc-4-enuronosyl)-D-galacturonate. Pectate <=> 4-(4-Deoxy-alpha-D-gluc-4-enuronosyl)-D-galacturonate + Pectate (R02361, EC 4.2.2.9). Catalysed by pectate disaccharide-lyase: Theth_1384.
* 5-Dehydro-4-deoxy-D-glucuronate <=> (4S)-4,6-Dihydroxy-2,5-dioxohexanoate (R04383, EC 5.3.1.17). Catalysed by 4-deoxy-L-threo-5-hexosulose-uronate ketol-isomerase: Theth_0398.
* 2-Dehydro-3-deoxy-D-gluconate <=> (4S)-4,6-Dihydroxy-2,5-dioxohexanoate. 2-Dehydro-3-deoxy-D-gluconate + NAD+ <=> (4S)-4,6-Dihydroxy-2,5-dioxohexanoate + NADH + H+ (R01542, EC 1.1.1.127). Catalysed by 2-dehydro-3-deoxy-D-gluconate 5-dehydrogenase: Theth_0433.
* D-Tagaturonate <=> D-Fructuronate (R11624, EC 5.1.2.7). Catalysed by tagaturonate epimerase: Theth_1083.
* D-Ribulose 5-phosphate <=> D-Xylulose 5-phosphate (R01529, EC 5.1.3.1). Catalysed by ribulose-phosphate 3-epimerase: Theth_1779.
* D-Ribulose <=> D-Ribulose 5-phosphate. ATP + D-Ribulose <=> ADP + D-Ribulose 5-phosphate (R01526, EC 2.7.1.16). Catalysed by ribulokinase: Theth_1115.
* D-Ribulose 1-phosphate <=> Glycerone phosphate + Glycolaldehyde (R12696, EC 4.1.2.17). Catalysed by L-fuculose-phosphate aldolase: Theth_1447.
* L-Arabinose <=> L-Ribulose (R01761, EC 5.3.1.4). Catalysed by L-arabinose isomerase: Theth_1129.
* L-Ribulose <=> L-Ribulose 5-phosphate. ATP + L-Ribulose <=> ADP + L-Ribulose 5-phosphate (R02439, EC 2.7.1.16). Catalysed by ribulokinase: Theth_1115.
* L-Ribulose 5-phosphate <=> D-Xylulose 5-phosphate (R05850, EC 5.1.3.4). Catalysed by L-ribulose-5-phosphate 4-epimerase: Theth_1119.
* D-Ribitol 5-phosphate <=> CDP-ribitol. CTP + D-Ribitol 5-phosphate <=> Diphosphate + CDP-ribitol (R02921, EC 2.7.7.40). Catalysed by D-ribitol-5-phosphate cytidylyltransferase: Theth_0638.

[Compounds on the reference map, across all species]
Pyruvate; 2-Oxoglutarate; UDP-glucose; D-Glucose 1-phosphate; Glycerone phosphate; Glycerol; UDP-glucuronate; D-Xylose; D-Glucuronate; D-Ribulose 5-phosphate; 2-Dehydro-3-deoxy-D-gluconate; D-Arabinose; D-Xylulose 5-phosphate; L-Arabinose; Glycolaldehyde; D-Ribulose; D-Xylulose; L-Xylulose; D-Galacturonate; Xylitol; 2,5-Dioxopentanoate; Pectate; Ribitol; D-Lyxose; D-Xylonate; L-Ribulose; D-Mannonate; L-Arabitol; D-Tagaturonate; 3-Dehydro-L-gulonate; Pectin; CDP-ribitol; L-Gulonate; D-Altronate; D-Fructuronate; D-Ribitol 5-phosphate; L-Ribulose 5-phosphate; L-Lyxose; D-Arabitol; D-Xylonolactone; Digalacturonate; L-Glyceraldehyde; D-Xylono-1,4-lactone; beta-D-Glucuronoside; L-Xylulose 5-phosphate; 2-Dehydro-3-deoxy-D-xylonate; 5-Dehydro-4-deoxy-D-glucuronate; (4S)-4,6-Dihydroxy-2,5-dioxohexanoate; (4R,5S)-4,5,6-Trihydroxy-2,3-dioxohexanoate; D-Glucuronate 1-phosphate; L-Xylonate; L-Lyxonate; 4-(4-Deoxy-alpha-D-gluc-4-enuronosyl)-D-galacturonate; L-Xylulose 1-phosphate; 3-Dehydro-L-gulonate 6-phosphate; L-Galactonate; 2-Dehydro-3-deoxy-L-galactonate; D-Ribulose 1-phosphate; 4-Deoxy-L-threo-hex-4-enopyranuronate

The pathway described above: Pentose and glucuronate interconversions - Pseudothermotoga thermarum
KEGG pathway tta00040
Class: Metabolism > Carbohydrate metabolism

[Related pathways]
* Glycolysis / Gluconeogenesis; Citrate cycle (TCA cycle); Pentose phosphate pathway; Galactose metabolism; Starch and sucrose metabolism; Amino sugar and nucleotide sugar metabolism; Glycerolipid metabolism; Inositol phosphate metabolism; Riboflavin metabolism
